Glyoxylate cycle in Cognatundibacterium oligocarboniphilum

Class: Carbohydrate metabolism. Proteins placed by automatic annotation (unreviewed entries).

Sub-pathway: (S)-malate from isocitrate
Step 2 of 2: malate synthase (EC 2.3.3.9). Genes: HV832_15870 (A0A850QJK1)
  glyoxylate + acetyl-CoA + H2O = (S)-malate + CoA + H(+) [RHEA:18181]
